Organism: Enterococcus ratti. Proteins placed by automatic annotation (unreviewed entries).

Member: beta-ketoacyl-[acyl-carrier-protein] synthase III (EC 2.3.1.180). Genes: fabH (RV14_GL000321, A0A1L8WJG4)
  malonyl-[ACP] + acetyl-CoA + H(+) = 3-oxobutanoyl-[ACP] + CO2 + CoA [RHEA:12080]
Member: beta-ketoacyl-[acyl-carrier-protein] synthase I (EC 2.3.1.41); beta-ketoacyl-[acyl-carrier-protein] synthase II (EC 2.3.1.179). Genes: RV14_GL000325 (A0A1L8WJI7)
  a fatty acyl-[ACP] + malonyl-[ACP] + H(+) = a 3-oxoacyl-[ACP] + holo-[ACP] + CO2 [RHEA:22836]
  (9Z)-hexadecenoyl-[ACP] + malonyl-[ACP] + H(+) = 3-oxo-(11Z)-octadecenoyl-[ACP] + holo-[ACP] + CO2 [RHEA:55040]
Other members. Genes: RV14_GL000326 (A0A1L8WJG0), acpP (RV14_GL000322, A0A1L8WJH3), acpP (RV14_GL001311, A0A1L8WR26)

Pathway: fatty acid biosynthesis (lipid metabolism) in Enterococcus ratti.
